Organism: Zymoseptoria brevis. Proteins placed by automatic annotation (unreviewed entries).

Sub-pathway: D-ribose 5-phosphate from D-ribulose 5-phosphate (non-oxidative stage)
Step 1 of 1: ribose-5-phosphate isomerase (EC 5.3.1.6). Genes: TI39_contig367g00013 (A0A0F4GPB8)
  aldehydo-D-ribose 5-phosphate = D-ribulose 5-phosphate [RHEA:14657]

Sub-pathway: D-glyceraldehyde 3-phosphate and beta-D-fructose 6-phosphate from D-ribose 5-phosphate and D-xylulose 5-phosphate (non-oxidative stage)
Step 2 of 3: transaldolase (EC 2.2.1.2). Genes: TI39_contig41g00017 (A0A0F4GYR1)
  D-sedoheptulose 7-phosphate + D-glyceraldehyde 3-phosphate = D-erythrose 4-phosphate + beta-D-fructose 6-phosphate [RHEA:17053]

Sub-pathway: D-ribulose 5-phosphate from D-glucose 6-phosphate (oxidative stage)
Step 1 of 3: glucose-6-phosphate dehydrogenase (NADP(+)) (EC 1.1.1.49); glucose-6-phosphate dehydrogenase [NAD(P)(+)] (EC 1.1.1.363). Genes: TI39_contig355g00023 (A0A0F4GQ18)
  D-glucose 6-phosphate + NADP(+) = 6-phospho-D-glucono-1,5-lactone + NADPH + H(+) [RHEA:15841]
Step 2 of 3: 6-phosphogluconolactonase (EC 3.1.1.31). Genes: TI39_contig329g00020 (A0A0F4GTU1)
  6-phospho-D-glucono-1,5-lactone + H2O = 6-phospho-D-gluconate + H(+) [RHEA:12556]
Step 3 of 3: phosphogluconate dehydrogenase (NADP(+)-dependent, decarboxylating) (EC 1.1.1.44). Genes: TI39_contig282g00004 (A0A0F4GWA8)
  6-phospho-D-gluconate + NADP(+) = D-ribulose 5-phosphate + CO2 + NADPH [RHEA:10116]

Sub-pathway: D-xylulose 5-phosphate from D-ribulose 5-phosphate (non-oxidative stage)
Step 1 of 1: ribulose-phosphate 3-epimerase (EC 5.1.3.1). Genes: TI39_contig4159g00063 (A0A0F4GEZ1)
  D-ribulose 5-phosphate = D-xylulose 5-phosphate [RHEA:13677]

Not placed at a step:
Other members. Genes: TI39_contig482g00002 (A0A0F4GJC6)

Pathway: pentose phosphate pathway (carbohydrate degradation) in Zymoseptoria brevis.
